Protein export - Bifidobacterium lemurum
KEGG pathway blem03060
Organism: Bifidobacterium lemurum (Prokaryotes > Bacteria > Actinomycetota > Bifidobacterium)
Derived from the reference map by orthology, which does not show that the pathway is active here.
Class: Genetic Information Processing > Folding, sorting and degradation

[Genes]
* secY (BL8807_06390): preprotein translocase subunit SecY [K03076]
* secE (BL8807_02655): preprotein translocase subunit SecE [K03073]
* secG (BL8807_09760): preprotein translocase subunit SecG [K03075]
* BL8807_09600: preprotein translocase subunit YajC [K03210]
* yidC (BL8807_04025): membrane protein insertase YidC [K03217]
* secA (BL8807_11550): preprotein translocase subunit SecA [K03070; EC 7.4.2.8]
* ffh (BL8807_02410): signal recognition particle protein [K03106; EC 3.6.5.4]
* ftsY (BL8807_05180): signal recognition particle-docking protein FtsY [K03110]
* lepB (BL8807_02205): signal peptidase I [K03100; EC 3.4.21.89]
* BL8807_00510: signal peptidase II [K03101; EC 3.4.23.36]
